Pathway: Monobactam biosynthesis - Chondrocystis sp. NIES-4102
KEGG pathway chon00261
Organism: Chondrocystis sp. NIES-4102 (Prokaryotes > Bacteria > Cyanobacteriota > Chondrocystis)
Genes are placed on KEGG's reference pathway by orthology. The organism may not use every step.
Class: Metabolism > Biosynthesis of other secondary metabolites

Reactions:
  L-Aspartate => 4-Phospho-L-aspartate. ATP + L-Aspartate <=> ADP + 4-Phospho-L-aspartate (R00480, EC 2.7.2.4). Catalysed by aspartate kinase: NIES4102_35390.
  Sulfate => Adenylyl sulfate. ATP + Sulfate <=> Diphosphate + Adenylyl sulfate (R00529, EC 2.7.7.4). Catalysed by sulfate adenylyltransferase: sat (NIES4102_37050).
  Pyruvate + L-Aspartate 4-semialdehyde => (2S,4S)-4-Hydroxy-2,3,4,5-tetrahydrodipicolinate. L-Aspartate 4-semialdehyde + Pyruvate <=> (2S,4S)-4-Hydroxy-2,3,4,5-tetrahydrodipicolinate + H2O (R10147, EC 4.3.3.7). Catalysed by 4-hydroxy-tetrahydrodipicolinate synthase: NIES4102_35360.
  (2S,4S)-4-Hydroxy-2,3,4,5-tetrahydrodipicolinate => 2,3,4,5-Tetrahydrodipicolinate. 2,3,4,5-Tetrahydrodipicolinate + NAD+ + H2O <=> (2S,4S)-4-Hydroxy-2,3,4,5-tetrahydrodipicolinate + NADH + H+ (R04198, EC 1.17.1.8). Catalysed by 4-hydroxy-tetrahydrodipicolinate reductase: NIES4102_33650.
  (2S,4S)-4-Hydroxy-2,3,4,5-tetrahydrodipicolinate => 2,3,4,5-Tetrahydrodipicolinate. 2,3,4,5-Tetrahydrodipicolinate + NADP+ + H2O <=> (2S,4S)-4-Hydroxy-2,3,4,5-tetrahydrodipicolinate + NADPH + H+ (R04199, EC 1.17.1.8). Catalysed by 4-hydroxy-tetrahydrodipicolinate reductase: NIES4102_33650.

Other genes on the map:
  NIES4102_35350: aspartate-semialdehyde dehydrogenase [K00133; EC 1.2.1.11]
